Organism: Cupriavidus pauculus. Proteins placed by automatic annotation (unreviewed entries).

Member: gamma-glutamyltransferase (EC 2.3.2.2); glutathione gamma-glutamate hydrolase (EC 3.4.19.13). Genes: ggt (EHF44_09775, A0A3G8GZQ1)
  an N-terminal (5-L-glutamyl)-[peptide] + an alpha-amino acid = 5-L-glutamyl amino acid + an N-terminal L-alpha-aminoacyl-[peptide] [RHEA:23904]
  glutathione + H2O = L-cysteinylglycine + L-glutamate [RHEA:28807]
  an S-substituted glutathione + H2O = an S-substituted L-cysteinylglycine + L-glutamate [RHEA:59468]
Member: gamma-glutamyltransferase (EC 2.3.2.2); glutathione gamma-glutamate hydrolase (EC 3.4.19.13). Genes: ggt (EHF44_17520, A0A3G8H4P9), ggt (FOB72_25275, A0A5P2HHT3)
  an N-terminal (5-L-glutamyl)-[peptide] + an alpha-amino acid = 5-L-glutamyl amino acid + an N-terminal L-alpha-aminoacyl-[peptide] [RHEA:23904]
  an S-substituted glutathione + H2O = an S-substituted L-cysteinylglycine + L-glutamate [RHEA:59468]
  glutathione + H2O = L-cysteinylglycine + L-glutamate [RHEA:28807]
Member: glutathione gamma-glutamate hydrolase (EC 3.4.19.13); gamma-glutamyltransferase (EC 2.3.2.2). Genes: ggt (CYJ10_30800, A0A2N5C3H5), ggt (CYJ10_08210, A0A2N5CHG8), ggt (FOB72_09665, A0A5P2H2S9)
  glutathione + H2O = L-cysteinylglycine + L-glutamate [RHEA:28807]
  an N-terminal (5-L-glutamyl)-[peptide] + an alpha-amino acid = 5-L-glutamyl amino acid + an N-terminal L-alpha-aminoacyl-[peptide] [RHEA:23904]
  an S-substituted glutathione + H2O = an S-substituted L-cysteinylglycine + L-glutamate [RHEA:59468]
Member: glutathione gamma-glutamate hydrolase (EC 3.4.19.13); gamma-glutamyltransferase (EC 2.3.2.2). Genes: ggt (EHF44_25205, A0A3G8H886)
  glutathione + H2O = L-cysteinylglycine + L-glutamate [RHEA:28807]
  an S-substituted glutathione + H2O = an S-substituted L-cysteinylglycine + L-glutamate [RHEA:59468]
  an N-terminal (5-L-glutamyl)-[peptide] + an alpha-amino acid = 5-L-glutamyl amino acid + an N-terminal L-alpha-aminoacyl-[peptide] [RHEA:23904]
Member: glutathione gamma-glutamate hydrolase (EC 3.4.19.13); gamma-glutamyltransferase (EC 2.3.2.2). Genes: ggt (CYJ10_32110, A0A2N5C2N6), ggt (CYJ10_20050, A0A2N5C8S2), ggt (CYJ10_18160, A0A2N5CAK7)
  an S-substituted glutathione + H2O = an S-substituted L-cysteinylglycine + L-glutamate [RHEA:59468]
  an N-terminal (5-L-glutamyl)-[peptide] + an alpha-amino acid = 5-L-glutamyl amino acid + an N-terminal L-alpha-aminoacyl-[peptide] [RHEA:23904]
  glutathione + H2O = L-cysteinylglycine + L-glutamate [RHEA:28807]
Member: glutathione gamma-glutamate hydrolase (EC 3.4.19.13); gamma-glutamyltransferase (EC 2.3.2.2). Genes: ggt (CYJ10_15010, A0A2N5CCH0), ggt (FOB72_10800, A0A5P2H310)
  an S-substituted glutathione + H2O = an S-substituted L-cysteinylglycine + L-glutamate [RHEA:59468]
  glutathione + H2O = L-cysteinylglycine + L-glutamate [RHEA:28807]
  an N-terminal (5-L-glutamyl)-[peptide] + an alpha-amino acid = 5-L-glutamyl amino acid + an N-terminal L-alpha-aminoacyl-[peptide] [RHEA:23904]

Pathway: glutathione metabolism (sulfur metabolism) in Cupriavidus pauculus.
